Pyruvate metabolism - Serratia entomophila
KEGG pathway senp00620
Organism: Serratia entomophila (Prokaryotes > Bacteria > Enterobacteria > Serratia)
Projected from a reference pathway through KEGG orthologs, so not all of it need apply to this organism.
Only part of this genome's gene assignments is listed here.
Class: Metabolism > Carbohydrate metabolism

Pyruvate oxidation, pyruvate => acetyl-CoA (module M00307, complete in this genome):
1. Pyruvate + Thiamin diphosphate => 2-(alpha-Hydroxyethyl)thiamine diphosphate. Pyruvate + Thiamin diphosphate <=> 2-(alpha-Hydroxyethyl)thiamine diphosphate + CO2 (R00014, EC 1.2.4.1). Catalysed by pyruvate dehydrogenase E1 component: aceE (KHA73_20140).
2. 2-(alpha-Hydroxyethyl)thiamine diphosphate + Enzyme N6-(lipoyl)lysine <=> [Dihydrolipoyllysine-residue acetyltransferase] S-acetyldihydrolipoyllysine + Thiamin diphosphate (R03270, EC 1.2.4.1). Catalysed by pyruvate dehydrogenase E1 component: aceE.
3. [Dihydrolipoyllysine-residue acetyltransferase] S-acetyldihydrolipoyllysine <=> Acetyl-CoA + Enzyme N6-(dihydrolipoyl)lysine. Acetyl-CoA + Enzyme N6-(dihydrolipoyl)lysine <=> CoA + [Dihydrolipoyllysine-residue acetyltransferase] S-acetyldihydrolipoyllysine (R02569, EC 2.3.1.12). Catalysed by pyruvate dehydrogenase E2 component (dihydrolipoyllysine-residue acetyltransferase): aceF (KHA73_20135).
Alternative to steps 1-3: Pyruvate => Acetyl-CoA. Pyruvate + CoA + NAD+ <=> Acetyl-CoA + CO2 + NADH + H+ (R00209, EC 1.2.1.104). Catalysed by pyruvate dehydrogenase E1 component: aceE; dihydrolipoyl dehydrogenase: lpdA (KHA73_20130), KHA73_23815; pyruvate dehydrogenase E2 component (dihydrolipoyllysine-residue acetyltransferase): aceF. Alternatively: 2 Reduced ferredoxin + Acetyl-CoA + CO2 + 2 H+ <=> 2 Oxidized ferredoxin + Pyruvate + CoA (R01196, EC 1.2.7.1). Catalysed by pyruvate-ferredoxin/flavodoxin oxidoreductase: nifJ (KHA73_12860). Alternatively: Pyruvate + CoA + Oxidized flavodoxin <=> Acetyl-CoA + CO2 + Reduced flavodoxin (R10866, EC 1.2.8.1). Catalysed by pyruvate-ferredoxin/flavodoxin oxidoreductase: nifJ.
4. Enzyme N6-(dihydrolipoyl)lysine <=> Enzyme N6-(lipoyl)lysine. Enzyme N6-(dihydrolipoyl)lysine + NAD+ <=> Enzyme N6-(lipoyl)lysine + NADH + H+ (R07618, EC 1.8.1.4). Catalysed by dihydrolipoyl dehydrogenase: lpdA, KHA73_23815.

Phosphate acetyltransferase-acetate kinase pathway, acetyl-CoA => acetate (module M00579, complete in this genome):
1. Acetyl-CoA <=> Acetyl phosphate. Acetyl-CoA + Orthophosphate <=> CoA + Acetyl phosphate (R00230, EC 2.3.1.8). Catalysed by phosphate acetyltransferase: pta (KHA73_16695).
2. Acetyl phosphate <=> Acetate. ATP + Acetate <=> ADP + Acetyl phosphate (R00315, EC 2.7.2.1). Catalysed by acetate kinase: ackA (KHA73_16690).

CAM (Crassulacean acid metabolism), dark (module M00168, complete in this genome):
1. Phosphoenolpyruvate + CO2 => Oxaloacetate. Orthophosphate + Oxaloacetate <=> H2O + Phosphoenolpyruvate + CO2 (R00345, EC 4.1.1.31). Catalysed by phosphoenolpyruvate carboxylase: ppc (KHA73_23785).
2. Oxaloacetate <=> (S)-Malate. (S)-Malate + NAD+ <=> Oxaloacetate + NADH + H+ (R00342, EC 1.1.1.37). Catalysed by malate dehydrogenase: mdh (KHA73_01775).

Further reactions:
(S)-Malate <=> Pyruvate + CO2. (S)-Malate + NADP+ <=> Pyruvate + CO2 + NADPH + H+ (R00216, EC 1.1.1.40). Catalysed by malate dehydrogenase (oxaloacetate-decarboxylating)(NADP+): maeB (KHA73_17525).
Pyruvate <=> Phosphoenolpyruvate. ATP + Pyruvate + H2O <=> AMP + Phosphoenolpyruvate + Orthophosphate (R00199, EC 2.7.9.2). Catalysed by pyruvate, water dikinase: ppsA (KHA73_11040).
Phosphoenolpyruvate => Pyruvate. ATP + Pyruvate <=> ADP + Phosphoenolpyruvate (R00200, EC 2.7.1.40). Catalysed by pyruvate kinase: pykF (KHA73_11125), pyk (KHA73_13685).
Acetyl phosphate => Acetate. Acetyl phosphate + H2O <=> Acetate + Orthophosphate (R00317, EC 3.6.1.7). Catalysed by acylphosphatase: yccX (KHA73_08985).
Acetyl-CoA + Formate <=> Pyruvate. Acetyl-CoA + Formate <=> CoA + Pyruvate (R00212, EC 2.3.1.54). Catalysed by formate C-acetyltransferase: pflB (KHA73_08670).
Acetate <=> Acetyl adenylate. ATP + Acetate <=> Diphosphate + Acetyl adenylate (R00316, EC 6.2.1.1). Catalysed by acetyl-CoA synthetase: acs (KHA73_01235).
Acetyl adenylate <=> Acetyl-CoA. Acetyl adenylate + CoA <=> AMP + Acetyl-CoA (R00236, EC 6.2.1.1). Catalysed by acetyl-CoA synthetase: acs.
Acetyl-CoA => Acetoacetyl-CoA. 2 Acetyl-CoA <=> CoA + Acetoacetyl-CoA (R00238, EC 2.3.1.9). Catalysed by acetyl-CoA C-acetyltransferase: KHA73_02390.
Acetyl-CoA => (S)-Malate. (S)-Malate + CoA <=> Acetyl-CoA + H2O + Glyoxylate (R00472, EC 2.3.3.9). Catalysed by malate synthase: aceB (KHA73_21770).
Pyruvate => Acetate. Pyruvate + Ubiquinone + H2O <=> Acetate + Ubiquinol + CO2 (R03145, EC 1.2.5.1). Catalysed by pyruvate dehydrogenase (quinone): poxB (KHA73_08545).
Acetyl-CoA => Malonyl-CoA. ATP + Acetyl-CoA + HCO3- <=> ADP + Orthophosphate + Malonyl-CoA (R00742, EC 6.4.1.2). Catalysed by acetyl-CoA carboxylase, biotin carboxylase subunit: accC (KHA73_21375); acetyl-CoA carboxylase carboxyl transferase subunit alpha: accA (KHA73_18935); acetyl-CoA carboxylase carboxyl transferase subunit beta: accD (KHA73_16825); acetyl-CoA carboxylase biotin carboxyl carrier protein: accB (KHA73_21370).
Acetyl-CoA => alpha-Isopropylmalate. alpha-Isopropylmalate + CoA <=> Acetyl-CoA + 3-Methyl-2-oxobutanoic acid + H2O (R01213, EC 2.3.3.13). Catalysed by 2-isopropylmalate synthase: leuA (KHA73_03270), leuA (KHA73_09405).
Pyruvate <=> (R)-Lactate. (R)-Lactate + Quinone <=> Pyruvate + Hydroquinone (R11591, EC 1.1.5.12). Catalysed by D-lactate dehydrogenase (quinone): dld (KHA73_07050).
(R)-Lactate <=> Pyruvate. (R)-Lactate + NAD+ <=> Pyruvate + NADH + H+ (R00704, EC 1.1.1.28). Catalysed by D-lactate dehydrogenase (quinone): dld.
Oxaloacetate <=> Phosphoenolpyruvate. ATP + Oxaloacetate <=> ADP + Phosphoenolpyruvate + CO2 (R00341, EC 4.1.1.49). Catalysed by phosphoenolpyruvate carboxykinase (ATP): pckA (KHA73_00655), pckA (KHA73_10640).
Phosphoenolpyruvate => Pyruvate. Nucleoside triphosphate + Pyruvate <=> NDP + Phosphoenolpyruvate (R02320, EC 2.7.1.40). Catalysed by pyruvate kinase: pykF, pyk.
(S)-Malate <=> Fumarate. (S)-Malate <=> Fumarate + H2O (R01082, EC 4.2.1.2). Catalysed by fumarate hydratase, class I: KHA73_20185; fumarate hydratase, class II: fumC (KHA73_11515).
Fumarate => Succinate. Quinone + Succinate <=> Hydroquinone + Fumarate (R02164, EC 1.3.5.1). Catalysed by succinate dehydrogenase flavoprotein subunit: frdA (KHA73_01510); succinate dehydrogenase iron-sulfur subunit: KHA73_01505; succinate dehydrogenase subunit C: frdC (KHA73_01500); succinate dehydrogenase subunit D: frdD (KHA73_01495).
(S)-Malate <=> Oxaloacetate. (S)-Malate + FAD <=> Oxaloacetate + FADH2 (R01257, EC 1.1.5.4). Catalysed by malate dehydrogenase (quinone): KHA73_07825.
(S)-Lactate => Pyruvate. (S)-Lactate + 2 Ferricytochrome c <=> Pyruvate + 2 Ferrocytochrome c + 2 H+ (R00196, EC 1.1.2.3). Catalysed by L-lactate dehydrogenase (cytochrome): lldD (KHA73_19425).
Ethanol <=> Acetaldehyde. Ethanol + NADP+ <=> Acetaldehyde + NADPH + H+ (R00746, EC 1.1.1.2). Catalysed by alcohol dehydrogenase (NADP+): KHA73_21490.
Acetaldehyde <=> Acetyl-CoA. Acetaldehyde + CoA + NAD+ <=> Acetyl-CoA + NADH + H+ (R00228, EC 1.2.1.10). Catalysed by acetaldehyde dehydrogenase / alcohol dehydrogenase: adhE (KHA73_13335).
Acetaldehyde <=> Acetate. Acetaldehyde + NADP+ + H2O <=> Acetate + NADPH + H+ (R00711, EC 1.2.1.-). Catalysed by aldehyde dehydrogenase: KHA73_12105.
Ethanol <=> Acetaldehyde. Ethanol + NAD+ <=> Acetaldehyde + NADH + H+ (R00754, EC 1.1.1.1). Catalysed by S-(hydroxymethyl)glutathione dehydrogenase / alcohol dehydrogenase: KHA73_07945, KHA73_12675; acetaldehyde dehydrogenase / alcohol dehydrogenase: adhE; alcohol dehydrogenase, propanol-preferring: adhP (KHA73_12100).
(R)-S-Lactoylglutathione => (R)-Lactate. (R)-S-Lactoylglutathione + H2O <=> Glutathione + (R)-Lactate (R01736, EC 3.1.2.6). Catalysed by hydroxyacylglutathione hydrolase: gloB (KHA73_03985).
(R)-Lactaldehyde <=> Methylglyoxal. (R)-Lactaldehyde + NAD+ <=> Methylglyoxal + NADH + H+ (R02527, EC 1.1.1.79). Catalysed by glyoxylate/hydroxypyruvate reductase: ghrA (KHA73_09725).
Methylglyoxal => (R)-Lactate. (R)-Lactate <=> Methylglyoxal + H2O (R09796, EC 4.2.1.130). Catalysed by D-lactate dehydratase / protein deglycase: hchA (KHA73_15790).
(R)-S-Lactoylglutathione <=> Methylglyoxal. (R)-S-Lactoylglutathione <=> Glutathione + Methylglyoxal (R02530, EC 4.4.1.5). Catalysed by lactoylglutathione lyase: gloA (KHA73_11205).
Ethanol => Acetaldehyde. Ethanol + Ubiquinone <=> Acetaldehyde + Ubiquinol (R09479, EC 1.1.5.5). Catalysed by alcohol dehydrogenase (quinone), cytochrome c subunit: KHA73_10855.

Other genes on the map:
ghrB (KHA73_22965): glyoxylate/hydroxypyruvate reductase GhrB [K00090; EC 1.1.1.79, 1.1.1.81, 1.1.1.215]

Modules complete in this genome:
Phosphate acetyltransferase-acetate kinase pathway, acetyl-CoA => acetate (M00579)
CAM (Crassulacean acid metabolism), dark (M00168)
Pyruvate oxidation, pyruvate => acetyl-CoA (M00307)
